Organism: Nocardiopsis composta. Proteins placed by automatic annotation (unreviewed entries).

Sub-pathway: L-leucine from 3-methyl-2-oxobutanoate
Step 1 of 4: 2-isopropylmalate synthase (EC 2.3.3.13). Genes: leuA (HDA36_002214, A0A7W8VDK3)
  3-methyl-2-oxobutanoate + acetyl-CoA + H2O = (2S)-2-isopropylmalate + CoA + H(+) [RHEA:21524]
Step 2 of 4: 3-isopropylmalate dehydratase (EC 4.2.1.33). Genes: leuD (HDA36_002640, A0A7W8QLA9), leuC (HDA36_002641, A0A7W8QLB3)
  (2R,3S)-3-isopropylmalate = (2S)-2-isopropylmalate [RHEA:32287]
Step 3 of 4: 3-isopropylmalate dehydrogenase (EC 1.1.1.85). Genes: leuB (HDA36_002661, A0A7W8QLC2)
  (2R,3S)-3-isopropylmalate + NAD(+) = 4-methyl-2-oxopentanoate + CO2 + NADH [RHEA:32271]
Step 4 of 4: branched-chain-amino-acid transaminase (EC 2.6.1.42). Genes: HDA36_002660 (A0A7W8QN93)
  L-valine + 2-oxoglutarate = 3-methyl-2-oxobutanoate + L-glutamate [RHEA:24813]
  L-isoleucine + 2-oxoglutarate = (S)-3-methyl-2-oxopentanoate + L-glutamate [RHEA:24801]
  L-leucine + 2-oxoglutarate = 4-methyl-2-oxopentanoate + L-glutamate [RHEA:18321]

Pathway: L-leucine biosynthesis (amino-acid biosynthesis) in Nocardiopsis composta.
